Pathway: beta-Alanine metabolism - Pseudobacter ginsenosidimutans
KEGG pathway pgo00410
Organism: Pseudobacter ginsenosidimutans (Prokaryotes > Bacteria > Bacteroidota > Pseudobacter)
The steps and any description are KEGG's general ones. This genome's genes are matched to them by orthology.
Class: Metabolism > Metabolism of other amino acids

Reactions:
* beta-Alanine => Pantothenate. ATP + (R)-Pantoate + beta-Alanine <=> AMP + Diphosphate + Pantothenate (R02473, EC 6.3.2.1). Catalysed by pantoate--beta-alanine ligase: FSB84_25710.
* L-Aspartate => beta-Alanine. L-Aspartate <=> beta-Alanine + CO2 (R00489, EC 4.1.1.11). Catalysed by aspartate 1-decarboxylase: FSB84_25715.
* 3-Aminopropanal => beta-Alanine. 3-Aminopropanal + NAD+ + H2O <=> beta-Alanine + NADH + H+ (R00904, EC 1.2.1.3). Catalysed by aldehyde dehydrogenase (NAD+): FSB84_05415.
* 4-Aminobutyraldehyde => 4-Aminobutanoate. 4-Aminobutyraldehyde + NAD+ + H2O <=> 4-Aminobutanoate + NADH + H+ (R02549, EC 1.2.1.3). Catalysed by aldehyde dehydrogenase (NAD+): FSB84_05415.
